Pathway: Carbon fixation pathways in prokaryotes - Methanospirillum lacunae
KEGG pathway mlaa00720
Organism: Methanospirillum lacunae (Prokaryotes > Archaea > Methanobacteriota > Methanospirillum)
Projected from a reference pathway through KEGG orthologs, so not all of it need apply to this organism.
Only part of this genome's gene assignments is listed here.
Class: Metabolism > Energy metabolism

Carbon fixation is an important pathway for autotrophs living in various environments. Plants and cyanobacteria fix CO2 as organic compounds using solar energy mainly by the reductive pentose phosphate cycle (also called Calvin cycle, Calvin-Benson cycle, or Calvin-Benson-Bassham cycle). There are, at least, five additional carbon fixation pathways known to exist in autotrophic bacteria and archaea, which differ in reducing compounds, energy source, and oxygen sensitivity of enzymes. (i) The reductive citric acid cycle (Arnon-Buchanan cycle) is found in microaerophiles and anaerobes, such as green sulfur bacteria. In one complete turn of this cycle, four molecules of CO2 are fixed by the enzymes that are sensitive to oxygen, resulting in the production of one molecule of oxaloacetate, which is itself an intermediate of the cycle. (ii) The reductive acetyl-CoA pathway (Wood-Ljungdahl pathway) is found in strictly anaerobic bacteria and archaea (Proteobacteria, Planctomycetes, Spirochaetes, and Euryarchaeota), some of which are methane-forming. A bifunctional enzyme, carbon monoxide dehydrogenase/acetyl-CoA synthase, catalyzes the reactions from CO2 to CO and from CO2 to a methyl group, and then to generate acetyl-CoA. (iii) The 3-hydroxypropionate bicycle is found in some green non-sulphur bacteria of the family Chloroflexaceae. In one complete turn of this bicycle, three molecules of bicarbonate are converted into one molecule of pyruvate. In addition, this bicycle provides the secondary benefit of useful intermediates for biosynthesis: acetyl-CoA, glyoxylate, and succinyl-CoA. (iv) The hydroxypropionate-hydroxybutyrate cycle is found in aerobic Crenarchaeota, Acidianus, Metallosphaera, and Sulfolobales. Some of the intermediates and the carboxylation reactions are the same as in the 3-hydroxypropionate bicycle. One complete turn of this cycle generates two molecules of acetyl-CoA, one of which is reutilized in the the cycle and the other is removed for cell material biosynthesis. (v) The dicarboxylate-hydroxybutyrate cycle was named after its intermediates: succinate (a kind of dicarboxylate) and hydroxybutyrate. This cycle has been found only in Ignicoccus hospitals, a strictly anaerobic hyperthermophilic archaea. Recent genome study suggests that this cycle may exist in Desulfurococcales (to which Ignicoccus belongs) and Thermoproteales (a taxon close to the origin of archaea). The first half of the cycle, from acetyl-CoA to succinate-CoA, corresponds to the reductive citric acid cycle and the latter half of the cycle, from succinate-CoA to two molecules of acetyl-CoA, corresponds to the hydroxypropionate-hydroxybutyrate cycle.

## Reactions
  Succinate => Succinyl-CoA. ATP + Succinate + CoA <=> ADP + Orthophosphate + Succinyl-CoA (R00405, EC 6.2.1.5). Catalysed by succinyl-CoA synthetase alpha subunit: sucD (ACKUB0_07740).
